EMBL GEMs Lactobacillus herbarum TCF032 E4: Cell Envelope Biosynthesis
Organism: Lactobacillus herbarum TCF032 E4
114 reactions and 36 genes.
The model file names no subsystems; reactions are grouped by the subsystem or pathway that their identifiers have in BiGG, VMH, KEGG or MetaCyc, so a group may be only a fragment of its pathway.

1. 3-oxoacyl-[acyl-carrier-protein] reductase (n-C4:0), EC 1.1.1.100
   Acetoacetyl-ACP + H+ + NADPH <-> (3R)-3-Hydroxyacyl-[acyl-carrier protein] + NADP+  (cytosol)
   Genes: WP_047999619.1 or WP_048000409.1

2. 3-hydroxyacyl-[acyl-carrier-protein] dehydratase (n-C4:0), EC 4.2.1.58
   (3R)-3-Hydroxyacyl-[acyl-carrier protein] -> But-2-enoyl-[acyl-carrier protein] + H2O  (cytosol)
   Genes: WP_047999615.1

3. Enoyl-[acyl-carrier-protein] reductase (NADH) (n-C4:0), EC 2.3.1.-
   But-2-enoyl-[acyl-carrier protein] + H+ + NADH -> Butyryl-ACP (n-C4:0ACP) + NAD+  (cytosol)
   Genes: WP_047999109.1 or WP_047999625.1

4. 3-oxoacyl-[acyl-carrier-protein] synthase (n-C6:0), EC 2.3.1.86
   Butyryl-ACP (n-C4:0ACP) + H+ + Malonyl-[acyl-carrier protein] -> 3-Oxohexanoyl-[acyl-carrier protein] + Acyl carrier protein + CO2  (cytosol)
   Genes: WP_047998911.1 or WP_047999616.1 or WP_047999720.1

5. 3-oxoacyl-[acyl-carrier-protein] reductase (n-C6:0), EC 2.3.1.86
   3-Oxohexanoyl-[acyl-carrier protein] + H+ + NADPH <-> (R)-3-Hydroxyhexanoyl-[acyl-carrier protein] + NADP+  (cytosol)
   Genes: WP_047999619.1 or WP_048000409.1

6. 3-hydroxyacyl-[acyl-carrier-protein] dehydratase (n-C6:0), EC 4.2.1.59
   (R)-3-Hydroxyhexanoyl-[acyl-carrier protein] -> H2O + Trans-Hex-2-enoyl-[acyl-carrier protein]  (cytosol)
   Genes: WP_047999615.1

7. Enoyl-[acyl-carrier-protein] reductase (NADH) (n-C6:0), EC 2.3.1.-
   H+ + NADH + Trans-Hex-2-enoyl-[acyl-carrier protein] -> Hexanoyl-ACP (n-C6:0ACP) + NAD+  (cytosol)
   Genes: WP_047999109.1 or WP_047999625.1

8. 3-oxoacyl-[acyl-carrier-protein] synthase (n-C8:0), EC 2.3.1.86
   H+ + Hexanoyl-ACP (n-C6:0ACP) + Malonyl-[acyl-carrier protein] -> 3-Oxooctanoyl-[acyl-carrier protein] + Acyl carrier protein + CO2  (cytosol)
   Genes: WP_047998911.1 or WP_047999616.1 or WP_047999720.1

9. 3-oxoacyl-[acyl-carrier-protein] reductase (n-C8:0), EC 2.3.1.86
   3-Oxooctanoyl-[acyl-carrier protein] + H+ + NADPH <-> (R)-3-Hydroxyoctanoyl-[acyl-carrier protein] + NADP+  (cytosol)
   Genes: WP_047999619.1 or WP_048000409.1

10. 3-hydroxyacyl-[acyl-carrier-protein] dehydratase (n-C8:0), EC 4.2.1.59
   (R)-3-Hydroxyoctanoyl-[acyl-carrier protein] -> H2O + Trans-Oct-2-enoyl-[acyl-carrier protein]  (cytosol)
   Genes: WP_047999615.1

11. Enoyl-[acyl-carrier-protein] reductase (NADH) (n-C8:0), EC 2.3.1.-
   H+ + NADH + Trans-Oct-2-enoyl-[acyl-carrier protein] -> NAD+ + Octanoyl-ACP (n-C8:0ACP)  (cytosol)
   Genes: WP_047999109.1 or WP_047999625.1

12. 3-oxoacyl-[acyl-carrier-protein] synthase (n-C10:0), EC 2.3.1.86
   H+ + Malonyl-[acyl-carrier protein] + Octanoyl-ACP (n-C8:0ACP) -> 3-Oxodecanoyl-[acyl-carrier protein] + Acyl carrier protein + CO2  (cytosol)
   Genes: WP_047998911.1 or WP_047999616.1 or WP_047999720.1

13. 3-oxoacyl-[acyl-carrier-protein] reductase (n-C10:0), EC 2.3.1.86
   3-Oxodecanoyl-[acyl-carrier protein] + H+ + NADPH <-> (R)-3-Hydroxydecanoyl-[acyl-carrier protein] + NADP+  (cytosol)
   Genes: WP_047999619.1 or WP_048000409.1

14. 3-hydroxyacyl-[acyl-carrier-protein] dehydratase (n-C10:0), EC 4.2.1.59
   (R)-3-Hydroxydecanoyl-[acyl-carrier protein] -> H2O + Trans-Dec-2-enoyl-[acyl-carrier protein]  (cytosol)
   Genes: WP_047999615.1

15. Enoyl-[acyl-carrier-protein] reductase (NADH) (n-C10:0), EC 2.3.1.-
   H+ + NADH + Trans-Dec-2-enoyl-[acyl-carrier protein] -> Decanoyl-ACP (n-C10:0ACP) + NAD+  (cytosol)
   Genes: WP_047999109.1 or WP_047999625.1

16. 3-oxoacyl-[acyl-carrier-protein] synthase (n-C12:0), EC 2.3.1.86
   Decanoyl-ACP (n-C10:0ACP) + H+ + Malonyl-[acyl-carrier protein] -> 3-Oxododecanoyl-[acyl-carrier protein] + Acyl carrier protein + CO2  (cytosol)
   Genes: WP_047998911.1 or WP_047999616.1 or WP_047999720.1

17. 3-oxoacyl-[acyl-carrier-protein] reductase (n-C12:0), EC 2.3.1.86
   3-Oxododecanoyl-[acyl-carrier protein] + H+ + NADPH <-> (R)-3-Hydroxydodecanoyl-[acyl-carrier protein] + NADP+  (cytosol)
   Genes: WP_047999619.1 or WP_048000409.1

18. 3-hydroxyacyl-[acyl-carrier-protein] dehydratase (n-C12:0), EC 4.2.1.59
   (R)-3-Hydroxydodecanoyl-[acyl-carrier protein] -> H2O + Trans-Dodec-2-enoyl-[acyl-carrier protein]  (cytosol)
   Genes: WP_047999615.1

19. Enoyl-[acyl-carrier-protein] reductase (NADH) (n-C12:0), EC 2.3.1.-
   H+ + NADH + Trans-Dodec-2-enoyl-[acyl-carrier protein] -> Dodecanoyl-ACP (n-C12:0ACP) + NAD+  (cytosol)
   Genes: WP_047999109.1 or WP_047999625.1

20. 3-oxoacyl-[acyl-carrier-protein] synthase (n-C14:0), EC 2.3.1.86
   Dodecanoyl-ACP (n-C12:0ACP) + H+ + Malonyl-[acyl-carrier protein] -> 3-Oxotetradecanoyl-[acyl-carrier protein] + Acyl carrier protein + CO2  (cytosol)
   Genes: WP_047998911.1 or WP_047999616.1 or WP_047999720.1

21. 3-oxoacyl-[acyl-carrier-protein] reductase (n-C14:0), EC 2.3.1.86
   3-Oxotetradecanoyl-[acyl-carrier protein] + H+ + NADPH <-> (R)-3-Hydroxytetradecanoyl-[acyl-carrier protein] + NADP+  (cytosol)
   Genes: WP_047999619.1 or WP_048000409.1

22. 3-hydroxyacyl-[acyl-carrier-protein] dehydratase (n-C14:0), EC 4.2.1.59
   (R)-3-Hydroxytetradecanoyl-[acyl-carrier protein] -> H2O + Trans-Tetradec-2-enoyl-[acyl-carrier protein]  (cytosol)
   Genes: WP_047999615.1

23. Enoyl-[acyl-carrier-protein] reductase (NADH) (n-C14:0), EC 2.3.1.-
   H+ + NADH + Trans-Tetradec-2-enoyl-[acyl-carrier protein] -> Myristoyl-ACP (n-C14:0ACP) + NAD+  (cytosol)
   Genes: WP_047999109.1 or WP_047999625.1

24. 3-oxoacyl-[acyl-carrier-protein] synthase (n-C16:0), EC 2.3.1.86
   H+ + Malonyl-[acyl-carrier protein] + Myristoyl-ACP (n-C14:0ACP) -> 3-Oxohexadecanoyl-[acyl-carrier protein] + Acyl carrier protein + CO2  (cytosol)
   Genes: WP_047998911.1 or WP_047999616.1 or WP_047999720.1

25. 3-oxoacyl-[acyl-carrier-protein] reductase (n-C16:0), EC 2.3.1.86
   3-Oxohexadecanoyl-[acyl-carrier protein] + H+ + NADPH <-> R-3-hydroxypalmitoyl-[acyl-carrier protein] + NADP+  (cytosol)
   Genes: WP_047999619.1 or WP_048000409.1

26. 3-hydroxyacyl-[acyl-carrier-protein] dehydratase (n-C16:0), EC 4.2.1.59
   R-3-hydroxypalmitoyl-[acyl-carrier protein] -> H2O + Trans-Hexadec-2-enoyl-[acyl-carrier protein]  (cytosol)
   Genes: WP_047999615.1

27. Enoyl-[acyl-carrier-protein] reductase (NADH) (n-C16:0), EC 1.3.1.9
   H+ + NADH + Trans-Hexadec-2-enoyl-[acyl-carrier protein] -> NAD+ + Palmitoyl-ACP (n-C16:0ACP)  (cytosol)
   Genes: WP_047999109.1 or WP_047999625.1

28. 3-oxoacyl-[acyl-carrier-protein] synthase (n-C18:0), EC 2.3.1.41
   H+ + Malonyl-[acyl-carrier protein] + Palmitoyl-ACP (n-C16:0ACP) -> 3-Oxooctadecanoyl-[acyl-carrier protein] + Acyl carrier protein + CO2  (cytosol)
   Genes: WP_047998911.1 or WP_047999616.1 or WP_047999720.1

29. 3-oxoacyl-[acyl-carrier-protein] reductase (n-C18:0), EC 1.1.1.100
   3-Oxooctadecanoyl-[acyl-carrier protein] + H+ + NADPH <-> (R)-3-Hydroxyoctadecanoyl-[acyl-carrier protein] + NADP+  (cytosol)
   Genes: WP_047999619.1 or WP_048000409.1

30. 3-hydroxyacyl-[acyl-carrier-protein] dehydratase (n-C18:0), EC 4.2.1.61
   (R)-3-Hydroxyoctadecanoyl-[acyl-carrier protein] -> H2O + Trans-octadec-2-enoyl-[acyl-carrier protein]  (cytosol)
   Genes: WP_047999615.1

31. Enoyl-[acyl-carrier-protein] reductase (NADH) (n-C18:0), EC 1.3.1.9
   H+ + NADH + Trans-octadec-2-enoyl-[acyl-carrier protein] -> NAD+ + Octadecanoyl-ACP (n-C18:0ACP)  (cytosol)
   Genes: WP_047999109.1 or WP_047999625.1

32. Enoyl-[acyl-carrier-protein] reductase (NADPH) (n-C18:0), EC 1.3.1.10
   H+ + NADPH + Trans-octadec-2-enoyl-[acyl-carrier protein] -> NADP+ + Octadecanoyl-ACP (n-C18:0ACP)  (cytosol)
   Genes: WP_047999625.1

33. Acyl-[acyl-carrier-protein] synthetase (n-C14:0), EC 6.2.1.20
   Acyl carrier protein + ATP + Tetradecanoate (n-C14:0) -> AMP + Myristoyl-ACP (n-C14:0ACP) + Diphosphate  (cytosol)

34. Acyl-[acyl-carrier-protein] synthetase  (n-C16:0), EC 6.2.1.20
   Acyl carrier protein + ATP + Hexadecanoate (n-C16:0) -> AMP + Palmitoyl-ACP (n-C16:0ACP) + Diphosphate  (cytosol)

35. Acyl-[acyl-carrier-protein] synthetase  (n-C16:1)
   Acyl carrier protein + ATP + Hexadecenoate (n-C16:1) -> AMP + Cis-hexadec-9-enoyl-[acyl-carrier protein] (n-C16:1) + Diphosphate  (cytosol)

36. 3-oxoacyl-[acyl-carrier-protein] synthase (n-C18:1), EC 2.3.1.179
   H+ + Cis-hexadec-9-enoyl-[acyl-carrier protein] (n-C16:1) + Malonyl-[acyl-carrier protein] -> 3-oxo-cis-vacc-11-enoyl-[acyl-carrier protein] + Acyl carrier protein + CO2  (cytosol)
   Genes: WP_047998911.1 or WP_047999616.1 or WP_047999720.1

37. 3-oxoacyl-[acyl-carrier-protein] reductase (n-C18:1), EC 1.1.1.100
   3-oxo-cis-vacc-11-enoyl-[acyl-carrier protein] + H+ + NADPH -> (R)-3-hydroxy-cis-vacc-11-enoyl-[acyl-carrier protein] + NADP+  (cytosol)
   Genes: WP_047999619.1 or WP_048000409.1

38. 3-hydroxyacyl-[acyl-carrier-protein] dehydratase (n-C18:1), EC 4.2.1.61
   (R)-3-hydroxy-cis-vacc-11-enoyl-[acyl-carrier protein] -> H2O + Trans-3-cis-11-vacceoyl-[acyl-carrier protein]  (cytosol)
   Genes: WP_047999615.1

39. Enoyl-[acyl-carrier-protein] reductase (NADH) (n-C18:1), EC 1.3.1.9
   H+ + NADH + Trans-3-cis-11-vacceoyl-[acyl-carrier protein] -> NAD+ + Cis-octadec-11-enoyl-[acyl-carrier protein] (n-C18:1)  (cytosol)
   Genes: WP_047999109.1 or WP_047999625.1

40. Enoyl-[acyl-carrier-protein] reductase (NADPH) (n-C18:1), EC 1.3.1.10
   H+ + NADPH + Trans-3-cis-11-vacceoyl-[acyl-carrier protein] -> NADP+ + Cis-octadec-11-enoyl-[acyl-carrier protein] (n-C18:1)  (cytosol)
   Genes: WP_047999625.1

41. Acyl-[acyl-carrier-protein] synthetase  (n-C12:0), EC 6.2.1.
   Acyl carrier protein + ATP + Dodecanoate (n-C12:0) -> AMP + Dodecanoyl-ACP (n-C12:0ACP) + Diphosphate  (cytosol)

42. Enoyl-[acyl-carrier-protein] reductase (NADPH) (n-C16:0), EC 1.3.1.10
   H+ + NADPH + Trans-Hexadec-2-enoyl-[acyl-carrier protein] -> NADP+ + Palmitoyl-ACP (n-C16:0ACP)  (cytosol)
   Genes: WP_047999625.1

43. Enoyl-[acyl-carrier-protein] reductase (NADPH) (n-C14:0), EC 2.3.1.86
   H+ + NADPH + Trans-Tetradec-2-enoyl-[acyl-carrier protein] -> Myristoyl-ACP (n-C14:0ACP) + NADP+  (cytosol)
   Genes: WP_047999625.1

44. Enoyl-[acyl-carrier-protein] reductase (NADPH) (n-C12:0), EC 2.3.1.86
   H+ + NADPH + Trans-Dodec-2-enoyl-[acyl-carrier protein] -> Dodecanoyl-ACP (n-C12:0ACP) + NADP+  (cytosol)
   Genes: WP_047999625.1

45. Enoyl-[acyl-carrier-protein] reductase (NADPH) (n-C10:0), EC 2.3.1.86
   H+ + NADPH + Trans-Dec-2-enoyl-[acyl-carrier protein] -> Decanoyl-ACP (n-C10:0ACP) + NADP+  (cytosol)
   Genes: WP_047999625.1

46. Trans-2-decenoyl-ACP isomerase
   Trans-Dec-2-enoyl-[acyl-carrier protein] <-> Cis-dec-3-enoyl-[acyl-carrier protein] (n-C10:1)  (cytosol)

47. 3-oxoacyl-[acyl-carrier-protein] synthase (n-C12:1), EC 2.3.1.41
   Cis-dec-3-enoyl-[acyl-carrier protein] (n-C10:1) + H+ + Malonyl-[acyl-carrier protein] -> 3-oxo-cis-dodec-5-enoyl-[acyl-carrier protein] + Acyl carrier protein + CO2  (cytosol)
   Genes: WP_047998911.1 or WP_047999616.1 or WP_047999720.1

48. 3-oxoacyl-[acyl-carrier-protein] reductase (n-C12:1), EC 1.1.1.100
   3-oxo-cis-dodec-5-enoyl-[acyl-carrier protein] + H+ + NADPH -> (R)-3-hydroxy-cis-dodec-5-enoyl-[acyl-carrier protein] + NADP+  (cytosol)
   Genes: WP_047999619.1 or WP_048000409.1

49. 3-hydroxyacyl-[acyl-carrier-protein] dehydratase (n-C12:1), EC 4.2.1.61
   (R)-3-hydroxy-cis-dodec-5-enoyl-[acyl-carrier protein] -> H2O + Trans-3-cis-5-dodecenoyl-[acyl-carrier protein]  (cytosol)
   Genes: WP_047999615.1

50. Enoyl-[acyl-carrier-protein] reductase (NADH) (n-C12:1), EC 1.3.1.9
   H+ + NADH + Trans-3-cis-5-dodecenoyl-[acyl-carrier protein] -> Cis-dodec-5-enoyl-[acyl-carrier protein] (n-C12:1) + NAD+  (cytosol)
   Genes: WP_047999109.1 or WP_047999625.1

51. 3-oxoacyl-[acyl-carrier-protein] synthase (n-C14:1), EC 2.3.1.41
   Cis-dodec-5-enoyl-[acyl-carrier protein] (n-C12:1) + H+ + Malonyl-[acyl-carrier protein] -> 3-oxo-cis-myristol-7-eoyl-[acyl-carrier protein] + Acyl carrier protein + CO2  (cytosol)
   Genes: WP_047998911.1 or WP_047999616.1 or WP_047999720.1

52. 3-oxoacyl-[acyl-carrier-protein] reductase (n-C14:1), EC 1.1.1.100
   3-oxo-cis-myristol-7-eoyl-[acyl-carrier protein] + H+ + NADPH -> (R)-3-hydroxy-cis-myristol-7-eoyl-[acyl-carrier protein] + NADP+  (cytosol)
   Genes: WP_047999619.1 or WP_048000409.1

53. 3-hydroxyacyl-[acyl-carrier-protein] dehydratase (n-C14:1), EC 4.2.1.61
   (R)-3-hydroxy-cis-myristol-7-eoyl-[acyl-carrier protein] -> H2O + Trans-3-cis-7-myristoleoyl-[acyl-carrier protein]  (cytosol)
   Genes: WP_047999615.1

54. Enoyl-[acyl-carrier-protein] reductase (NADH) (n-C14:1), EC 1.3.1.9
   H+ + NADH + Trans-3-cis-7-myristoleoyl-[acyl-carrier protein] -> NAD+ + Cis-tetradec-7-enoyl-[acyl-carrier protein] (n-C14:1)  (cytosol)
   Genes: WP_047999109.1 or WP_047999625.1

55. 3-oxoacyl-[acyl-carrier-protein] synthase (n-C16:1), EC 2.3.1.41
   H+ + Malonyl-[acyl-carrier protein] + Cis-tetradec-7-enoyl-[acyl-carrier protein] (n-C14:1) -> 3-oxo-cis-palm-9-eoyl-[acyl-carrier protein] + Acyl carrier protein + CO2  (cytosol)
   Genes: WP_047998911.1 or WP_047999616.1 or WP_047999720.1

56. 3-oxoacyl-[acyl-carrier-protein] reductase (n-C16:1), EC 1.1.1.100
   3-oxo-cis-palm-9-eoyl-[acyl-carrier protein] + H+ + NADPH -> (R)-3-hydroxy-cis-palm-9-eoyl-[acyl-carrier protein] + NADP+  (cytosol)
   Genes: WP_047999619.1 or WP_048000409.1

57. 3-hydroxyacyl-[acyl-carrier-protein] dehydratase (n-C16:1), EC 4.2.1.61
   (R)-3-hydroxy-cis-palm-9-eoyl-[acyl-carrier protein] -> H2O + Trans-3-cis-9-palmitoleoyl-[acyl-carrier protein]  (cytosol)
   Genes: WP_047999615.1

58. Enoyl-[acyl-carrier-protein] reductase (NADH) (n-C16:1), EC 1.3.1.9
   H+ + NADH + Trans-3-cis-9-palmitoleoyl-[acyl-carrier protein] -> Cis-hexadec-9-enoyl-[acyl-carrier protein] (n-C16:1) + NAD+  (cytosol)
   Genes: WP_047999109.1 or WP_047999625.1

59. Enoyl-[acyl-carrier-protein] reductase (NADPH) (n-C16:1), EC 1.3.1.10
   H+ + NADPH + Trans-3-cis-9-palmitoleoyl-[acyl-carrier protein] -> Cis-hexadec-9-enoyl-[acyl-carrier protein] (n-C16:1) + NADP+  (cytosol)
   Genes: WP_047999625.1

60. Enoyl-[acyl-carrier-protein] reductase (NADPH) (n-C14:1), EC 1.3.1.10
   H+ + NADPH + Trans-3-cis-7-myristoleoyl-[acyl-carrier protein] -> NADP+ + Cis-tetradec-7-enoyl-[acyl-carrier protein] (n-C14:1)  (cytosol)
   Genes: WP_047999625.1

61. Enoyl-[acyl-carrier-protein] reductase (NADPH) (n-C12:1), EC 1.3.1.10
   H+ + NADPH + Trans-3-cis-5-dodecenoyl-[acyl-carrier protein] -> Cis-dodec-5-enoyl-[acyl-carrier protein] (n-C12:1) + NADP+  (cytosol)
   Genes: WP_047999625.1

62. Enoyl-[acyl-carrier-protein] reductase (NADPH) (n-C8:0), EC 2.3.1.86
   H+ + NADPH + Trans-Oct-2-enoyl-[acyl-carrier protein] -> NADP+ + Octanoyl-ACP (n-C8:0ACP)  (cytosol)
   Genes: WP_047999625.1

63. Enoyl-[acyl-carrier-protein] reductase (NADPH) (n-C6:0), EC 2.3.1.86
   H+ + NADPH + Trans-Hex-2-enoyl-[acyl-carrier protein] -> Hexanoyl-ACP (n-C6:0ACP) + NADP+  (cytosol)
   Genes: WP_047999625.1

64. Enoyl-[acyl-carrier-protein] reductase (NADPH) (n-C4:0), EC 2.3.1.86
   But-2-enoyl-[acyl-carrier protein] + H+ + NADPH -> Butyryl-ACP (n-C4:0ACP) + NADP+  (cytosol)
   Genes: WP_047999625.1

65. D-alanine-D-alanine ligase (reversible), EC 6.3.2.4
   2 D-Alanine + ATP <-> ADP + D-Alanyl-D-alanine + H+ + Phosphate  (cytosol)
   Genes: WP_048000162.1

66. UDP-N-acetylmuramoyl-L-alanyl-D-glutamyl-meso-2,6-diaminopimeloyl-D-alanyl-D-alanine synthetase, EC 6.3.2.10
   D-Alanyl-D-alanine + ATP + UDP-N-acetylmuramoyl-L-alanyl-D-gamma-glutamyl-meso-2,6-diaminopimelate -> ADP + H+ + Phosphate + UDP-N-acetylmuramoyl-L-alanyl-D-glutamyl-meso-2,6-diaminopimeloyl-D-alanyl-D-alanine  (cytosol)
   Genes: WP_047998850.1 or WP_047999365.1

67. Phospho-N-acetylmuramoyl-pentapeptide-transferase (meso-2,6-diaminopimelate), EC 2.7.8.13
   Undecaprenyl phosphate + UDP-N-acetylmuramoyl-L-alanyl-D-glutamyl-meso-2,6-diaminopimeloyl-D-alanyl-D-alanine -> Undecaprenyl-diphospho-N-acetylmuramoyl-L-alanyl-D-glutamyl-meso-2,6-diaminopimeloyl-D-alanyl-D-alanine + UMP  (cytosol)
   Genes: WP_048000029.1

68. UDP-N-acetylglucosamine-N-acetylmuramyl-(pentapeptide)pyrophosphoryl-undecaprenol N-acetylglucosamine transferase, EC 2.4.1.227
   UDP-N-acetyl-D-glucosamine + Undecaprenyl-diphospho-N-acetylmuramoyl-L-alanyl-D-glutamyl-meso-2,6-diaminopimeloyl-D-alanyl-D-alanine -> H+ + Undecaprenyl-diphospho-N-acetylmuramoyl-(N-acetylglucosamine)-L-ala-D-glu-meso-2,6-diaminopimeloyl-D-ala-D-ala + UDP  (cytosol)
   Genes: WP_048000027.1

69. Fatty-acid-CoA thioesterase (tetradecanoate), EC 3.1.2.2
   H2O + Tetradecanoyl-CoA (n-C14:0CoA) -> CoA + H+ + Tetradecanoate (n-C14:0)  (cytosol)
   Genes: WP_047999631.1

70. Fatty-acid-CoA thioesterase (octanoate)
   H2O + Octanoyl-CoA (n-C8:0CoA) -> CoA + H+ + Octanoate (n-C8:0)  (cytosol)

71. Fatty-acid-CoA ligase (tetradecenoate transport via vectoral Co-A coupling)
   ATP [cytosol] + CoA [cytosol] + H+ [periplasm] + Tetradecenoate (n-C14:1) [periplasm] -> AMP [cytosol] + H+ [cytosol] + Diphosphate [cytosol] + Tetradecenoyl-CoA (n-C14:1CoA) [cytosol]

72. Fatty-acid-CoA thioesterase (tetradecenoate)
   H2O + Tetradecenoyl-CoA (n-C14:1CoA) -> CoA + H+ + Tetradecenoate (n-C14:1)  (cytosol)

73. Fatty-acid-CoA ligase (hexadecenoate transport via vectoral Co-A coupling)
   ATP [cytosol] + CoA [cytosol] + H+ [periplasm] + Hexadecenoate (n-C16:1) [periplasm] -> AMP [cytosol] + H+ [cytosol] + Hexadecenoyl-CoA (n-C16:1CoA) [cytosol] + Diphosphate [cytosol]

74. Fatty-acid-CoA thioesterase (hexadecenoate)
   H2O + Hexadecenoyl-CoA (n-C16:1CoA) -> CoA + H+ + Hexadecenoate (n-C16:1)  (cytosol)
   Genes: WP_047999631.1

75. Fatty-acid-CoA ligase (octadecanoate transport via vectoral Co-A coupling)
   ATP [cytosol] + CoA [cytosol] + H+ [periplasm] + Octadecanoate (n-C18:0) [periplasm] -> AMP [cytosol] + H+ [cytosol] + Diphosphate [cytosol] + Stearoyl-CoA (n-C18:0CoA) [cytosol]

76. Fatty-acid-CoA ligase (octadecenoate transport via vectoral Co-A coupling)
   ATP [cytosol] + CoA [cytosol] + H+ [periplasm] + Octadecenoate (n-C18:1) [periplasm] -> AMP [cytosol] + H+ [cytosol] + Octadecenoyl-CoA (n-C18:1CoA) [cytosol] + Diphosphate [cytosol]

77. Glucosamine-1-phosphate N-acetyltransferase, EC 2.3.1.157
   Acetyl-CoA + D-Glucosamine 1-phosphate -> N-Acetyl-D-glucosamine 1-phosphate + CoA + H+  (cytosol)
   Genes: WP_047998828.1

78. UDP-N-acetylglucosamine diphosphorylase, EC 2.7.7.23
   N-Acetyl-D-glucosamine 1-phosphate + H+ + UTP -> Diphosphate + UDP-N-acetyl-D-glucosamine  (cytosol)
   Genes: WP_047998828.1

79. UDP-N-acetylglucosamine 1-carboxyvinyltransferase, EC 2.5.1.7
   Phosphoenolpyruvate + UDP-N-acetyl-D-glucosamine -> Phosphate + UDP-N-acetyl-3-O-(1-carboxyvinyl)-D-glucosamine  (cytosol)
   Genes: WP_047998842.1 or WP_048000186.1

80. UDP-N-acetylenolpyruvoylglucosamine reductase, EC 1.3.1.98
   H+ + NADPH + UDP-N-acetyl-3-O-(1-carboxyvinyl)-D-glucosamine -> NADP+ + UDP-N-acetylmuramate  (cytosol)
   Genes: WP_047999035.1

81. UDP-N-acetylmuramoyl-L-alanine synthetase, EC 6.3.2.8
   L-Alanine + ATP + UDP-N-acetylmuramate -> ADP + H+ + Phosphate + UDP-N-acetylmuramoyl-L-alanine  (cytosol)
   Genes: WP_047999499.1

82. UDP-N-acetylmuramoyl-L-alanyl-D-glutamate synthetase, EC 6.3.2.9
   ATP + D-Glutamate + UDP-N-acetylmuramoyl-L-alanine -> ADP + H+ + Phosphate + UDP-N-acetylmuramoyl-L-alanyl-D-glutamate  (cytosol)
   Genes: WP_048000028.1

83. UDP-N-acetylmuramoyl-L-alanyl-D-glutamyl-meso-2,6-diaminopimelate synthetase, EC 6.3.2.13
   Meso-2,6-Diaminoheptanedioate + ATP + UDP-N-acetylmuramoyl-L-alanyl-D-glutamate -> ADP + H+ + Phosphate + UDP-N-acetylmuramoyl-L-alanyl-D-gamma-glutamyl-meso-2,6-diaminopimelate  (cytosol)
   Genes: WP_047999147.1 or WP_048000201.1

84. Alpha-D-glucose cytidylyltransferase, EC 2.7.7.33
   CTP + D-Glucose 1-phosphate + H+ <-> Diphosphate + CDP-glucose  (cytosol)

85. CDP glucose 4 6 dehydratase, EC 4.2.1.45
   CDP-glucose -> H2O + CDP-4-dehydro-6-deoxy-D-glucose  (cytosol)

86. CDP 4 dehydro 6 deoxyglucose reductase
   H+ + NADH + CDP-4-dehydro-6-deoxy-D-glucose -> H2O + NAD+ + CDP-4-dehydro-3-6-dideoxy-D-glucose  (cytosol)

87. CDP abequose synthase
   H+ + NADH + CDP-4-dehydro-3-6-dideoxy-D-glucose -> NAD+ + CDP-abequose  (cytosol)

88. Abequosyl transferase
   CDP-abequose + Undecaprenyl diphosphate galactose-rhamnose-mannose -> CDP + H+ + Undecaprenyl diphosphate galactose-rhamnose-mannose-abequose  (cytosol)

89. O-antigen Acetyl-Transferase
   Acetyl-CoA + Undecaprenyl diphosphate galactose-rhamnose-mannose-abequose -> CoA + Undecaprenyl diphosphate galactose-rhamnose-mannose-abequose-acetyl  (cytosol)

90. Glucose-1-phosphate thymidylyltransferase, EC 2.7.7.24
   DTTP + D-Glucose 1-phosphate + H+ -> DTDPglucose + Diphosphate  (cytosol)
   Genes: WP_047999275.1

91. DTDPglucose 4,6-dehydratase, EC 4.2.1.46
   DTDPglucose -> DTDP-4-dehydro-6-deoxy-D-glucose + H2O  (cytosol)
   Genes: WP_047999277.1 or WP_047999790.1

92. DTDP-4-dehydrorhamnose 3,5-epimerase, EC 5.1.3.13
   DTDP-4-dehydro-6-deoxy-D-glucose -> DTDP-4-dehydro-6-deoxy-L-mannose  (cytosol)
   Genes: WP_047999276.1

93. DTDP-4-dehydrorhamnose reductase, EC 1.1.1.133
   DTDP-4-dehydro-6-deoxy-L-mannose + H+ + NADPH -> DTDP-L-rhamnose + NADP+  (cytosol)
   Genes: WP_047999278.1

94. Rhamnosyl transferase
   DTDP-L-rhamnose + Undecaprenyl diphosphate galactose -> DTDP + H+ + Undecaprenyl diphosphate galactose-rhamnose  (cytosol)

95. Mannosyl transferase
   GDP-D-mannose + Undecaprenyl diphosphate galactose-rhamnose -> GDP + H+ + Undecaprenyl diphosphate galactose-rhamnose-mannose  (cytosol)

96. UTP-glucose-1-phosphate uridylyltransferase (irreversible), EC 2.7.7.9
   D-Glucose 1-phosphate + H+ + UTP -> Diphosphate + UDPglucose  (cytosol)
   Genes: WP_047998994.1

97. Glutamine-fructose-6-phosphate transaminase, EC 2.6.1.16
   D-Fructose 6-phosphate + L-Glutamine -> D-Glucosamine 6-phosphate + L-Glutamate  (cytosol)
   Genes: WP_047999042.1

98. Phosphoglucosamine mutase, EC 5.4.2.10
   D-Glucosamine 1-phosphate <-> D-Glucosamine 6-phosphate  (cytosol)
   Genes: WP_047999041.1

99. Glutamate racemase, EC 5.1.1.3
   D-Glutamate <-> L-Glutamate  (cytosol)
   Genes: WP_048000105.1

100. Mannose-1-phosphate guanylyltransferase (GDP), EC 2.7.7.22
   GDP + H+ + D-Mannose 1-phosphate -> GDP-D-mannose + Phosphate  (cytosol)

101. Murein D,D-carboxypeptidase (murein5p3p) (periplasm), EC 3.4.16.4
   H2O + Two linked disacharide pentapeptide and tripeptide murein units (uncrosslinked, middle of chain) -> D-Alanine + Two linked disacharide tetrapeptide and tripeptide murein units (uncrosslinked, middle of chain)  (extracellular space)
   Genes: WP_047999336.1

102. Myo-inositol 1-phosphatase, EC 3.1.3.25
   H2O + 1D-myo-Inositol 1-phosphate -> Myo-Inositol + Phosphate  (cytosol)
   Genes: WP_047999987.1

103. Murein polymerizing transglycosylase
   2 Undecaprenyl-diphospho-N-acetylmuramoyl-(N-acetylglucosamine)-L-ala-D-glu-meso-2,6-diaminopimeloyl-D-ala-D-ala -> 2 H+ + Two linked disacharide pentapeptide murein units (uncrosslinked, middle of chain) + 2 Undecaprenyl diphosphate  (extracellular space)
   Genes: WP_048000596.1

104. Murein crosslinking transpeptidase 1A:(A2pm->D-ala) (periplasm)
   Two linked disacharide pentapeptide murein units (uncrosslinked, middle of chain) -> D-Alanine + Two disacharide linked murein units, pentapeptide crosslinked tetrapeptide (A2pm->D-ala) (middle of chain)  (extracellular space)
   Genes: WP_048000596.1

105. Murein D,D-carboxypeptidase (murein5px4p) (periplasm), EC 3.4.16.4
   H2O + Two disacharide linked murein units, pentapeptide crosslinked tetrapeptide (A2pm->D-ala) (middle of chain) -> D-Alanine + Two disacharide linked murein units, tetrapeptide corsslinked tetrapeptide (A2pm->D-ala) (middle of chain)  (extracellular space)
   Genes: WP_047999336.1

106. Murein crosslinking transpeptidase 1B:(A2pm->A2pm) (periplasm)
   Two linked disacharide pentapeptide murein units (uncrosslinked, middle of chain) -> D-Alanyl-D-alanine + Two disacharide linked murein units, pentapeptide corsslinked tripeptide (A2pm->A2pm) (middle of chain)  (extracellular space)
   Genes: WP_048000596.1

107. Murein D,D-carboxypeptidase (murein5p5p) (periplasm), EC 3.4.16.4
   H2O + Two linked disacharide pentapeptide murein units (uncrosslinked, middle of chain) -> D-Alanine + Two linked disacharide pentapeptide and tetrapeptide murein units (uncrosslinked, middle of chain)  (extracellular space)
   Genes: WP_047999336.1

108. Murein D,D-carboxypeptidase (murein5p4p) (periplasm), EC 3.4.16.4
   H2O + Two linked disacharide pentapeptide and tetrapeptide murein units (uncrosslinked, middle of chain) -> D-Alanine + Two linked disacharide tetrapeptide murein units (uncrosslinked, middle of chain)  (extracellular space)
   Genes: WP_047999336.1

109. Murein polymerizing transglycosylase 2 (three linked units)
   Two linked disacharide pentapeptide murein units (uncrosslinked, middle of chain) + Undecaprenyl-diphospho-N-acetylmuramoyl-(N-acetylglucosamine)-L-ala-D-glu-meso-2,6-diaminopimeloyl-D-ala-D-ala -> H+ + Three linked disacharide pentapeptide murein units (uncrosslinked, middle of chain) + Undecaprenyl diphosphate  (extracellular space)
   Genes: WP_048000596.1

110. Murein crosslinking transpeptidase 1A:(A2pm->D-ala) (periplasm)
   Three linked disacharide pentapeptide murein units (uncrosslinked, middle of chain) -> 2 D-Alanine + Three disacharide linked murein units (pentapeptide crosslinked tetrapeptide (A2pm->D-ala) tetrapeptide corsslinked tetrapeptide (A2pm->D-ala)) (middle of chain)  (extracellular space)
   Genes: WP_048000596.1

111. Murein D,D-carboxypeptidase (murein5px4px4p) (periplasm), EC 3.4.16.4
   H2O + Three disacharide linked murein units (pentapeptide crosslinked tetrapeptide (A2pm->D-ala) tetrapeptide corsslinked tetrapeptide (A2pm->D-ala)) (middle of chain) -> D-Alanine + Three disacharide linked murein units (tetrapeptide crosslinked tetrapeptide (A2pm->D-ala) & tetrapeptide corsslinked tetrapeptide (A2pm->D-ala)) (middle of chain)  (extracellular space)
   Genes: WP_047999336.1

112. Undecaprenyl-diphosphatase (periplasm)
   H2O + Undecaprenyl diphosphate -> H+ + Phosphate + Undecaprenyl phosphate  (extracellular space)
   Genes: WP_048001053.1

113. Undecaprenyl-diphosphatase
   H2O + Undecaprenyl diphosphate -> H+ + Phosphate + Undecaprenyl phosphate  (cytosol)
   Genes: WP_047999160.1 or WP_048001053.1

114. Undecaprenol-phosphate galactosephosphotransferase
   2 H+ + Undecaprenyl phosphate + UDPgalactose -> UMP + Undecaprenyl diphosphate galactose  (cytosol)

Genes: WP_047999615.1, WP_047999619.1, WP_048000409.1, WP_047998911.1, WP_047999616.1, WP_047999720.1, WP_048000162.1, WP_047999109.1, WP_047999625.1, WP_047999631.1, WP_047998828.1, WP_047999275.1, WP_047998994.1, WP_047999042.1, WP_048000105.1, WP_048000596.1, WP_047999336.1, WP_047999987.1, WP_048000029.1, WP_047999041.1, WP_047999276.1, WP_047999278.1, WP_047999277.1, WP_047999790.1, WP_047999147.1, WP_048000201.1, WP_047998842.1, WP_048000186.1, WP_048000027.1, WP_048000028.1, WP_047999499.1, WP_047999035.1, WP_047999160.1, WP_048001053.1, WP_047998850.1, WP_047999365.1